Carbamoyl phosphate degradation in Mogibacterium kristiansenii

Class: Metabolic intermediate metabolism. Proteins placed by automatic annotation (unreviewed entries).

Sub-pathway: CO(2) and NH(3) from carbamoyl phosphate
Step 1 of 1: carbamate kinase (EC 2.7.2.2). Genes: arcC (FYJ65_03480, A0A6N7X441)
  hydrogencarbonate + NH4(+) + ATP = carbamoyl phosphate + ADP + H2O + H(+) [RHEA:10152]
